# Riboflavin metabolism - Delphinapterus leucas (beluga whale)
KEGG pathway dle00740
Organism: Delphinapterus leucas (beluga whale) (Eukaryotes > Animals > Mammals > Artiodactyla)
Derived from the reference map by orthology, which does not show that the pathway is active here.
Class: Metabolism > Metabolism of cofactors and vitamins

## Reactions
* Riboflavin => FMN. ATP + Riboflavin <=> ADP + FMN (R00549, EC 2.7.1.26). Catalysed by riboflavin kinase: RFK (111174582).
* FMN => FAD. ATP + FMN <=> Diphosphate + FAD (R00161, EC 2.7.7.2). Catalysed by FAD synthetase: FLAD1 (111167082).
* FMN => Riboflavin. FMN + H2O <=> Riboflavin + Orthophosphate (R00548, EC 3.1.3.2). Catalysed by tartrate-resistant acid phosphatase type 5: ACP5 (111166130); low molecular weight phosphotyrosine protein phosphatase: ACP1 (111167992); lysosomal acid phosphatase: ACP2 (111183969).
* Riboflavin => Reduced riboflavin. Reduced riboflavin + NADP+ <=> Riboflavin + NADPH + H+ (R05707, EC 1.5.1.30). Catalysed by biliverdin reductase / flavin reductase: BLVRB (111180848).
* FAD => FMN. FAD + H2O <=> AMP + FMN (R00160, EC 3.6.1.9). Catalysed by ectonucleotide pyrophosphatase/phosphodiesterase family member 1/3: ENPP3 (111165754), ENPP1 (111165758).
* FAD => FADH2. FAD + NADPH + H+ <=> FADH2 + NADP+ (R09520, EC 1.5.1.30). Catalysed by biliverdin reductase / flavin reductase: BLVRB.
